Organism: Chlorobium limicola, genome GCF_000020465.1 (Chlorobiota); 32 of 33 orthologous groups of one pathway present.

- RplA, Ribosomal protein L1 (COG0081): CLIM_RS01040 (WP_012465173.1, 229 aa)
- RplB, Ribosomal protein L2 (COG0090): CLIM_RS11185 (WP_081429901.1, 279 aa)
- RplC, Ribosomal protein L3 (COG0087): CLIM_RS11200 (WP_012467120.1, 209 aa)
- RplD, Ribosomal protein L4 (COG0088): CLIM_RS11195 (WP_012467119.1, 208 aa)
- RplE, Ribosomal protein L5 (COG0094): CLIM_RS11135 (WP_012467108.1, 195 aa)
- RplF, Ribosomal protein L6P/L9E (COG0097): CLIM_RS11120 (WP_012467105.1, 179 aa)
- RplI, Ribosomal protein L9 (COG0359): CLIM_RS00790 (WP_012465130.1, 151 aa)
- RplJ, Ribosomal protein L10 (COG0244): CLIM_RS01045 (WP_012465174.1, 172 aa)
- RplK, Ribosomal protein L11 (COG0080): CLIM_RS01035 (WP_012465172.1, 141 aa)
- RplL, Ribosomal protein L7/L12 (COG0222): CLIM_RS01050 (WP_012465175.1, 125 aa)
- RplM, Ribosomal protein L13 (COG0102): CLIM_RS02165 (WP_012465396.1, 149 aa)
- RplN, Ribosomal protein L14 (COG0093): CLIM_RS11150 (WP_012467110.1, 122 aa)
- RplO, Ribosomal protein L15 (COG0200): CLIM_RS11100 (WP_012467101.1, 187 aa)
- RplP, Ribosomal protein L16/L10AE (COG0197): CLIM_RS11165 (WP_012467113.1, 139 aa)
- RplQ, Ribosomal protein L17 (COG0203): CLIM_RS11060 (WP_012467093.1, 151 aa)
- RplR, Ribosomal protein L18 (COG0256): CLIM_RS11115 (WP_012467104.1, 119 aa)
- RplS, Ribosomal protein L19 (COG0335): CLIM_RS06970 (WP_012466332.1, 120 aa)
- RplT, Ribosomal protein L20 (COG0292): CLIM_RS00805 (WP_012465133.1, 115 aa)
- RplU, Ribosomal protein L21 (COG0261): CLIM_RS08620 (WP_041465990.1, 96 aa)
- RplV, Ribosomal protein L22 (COG0091): CLIM_RS11175 (WP_012467115.1, 118 aa)
- RplW, Ribosomal protein L23 (COG0089): CLIM_RS11190 (WP_012467118.1, 103 aa)
- RplY, Ribosomal protein L25 (general stress protein Ctc) (COG1825): CLIM_RS07725 (WP_012466468.1, 196 aa)
- RpmA, Ribosomal protein L27 (COG0211): CLIM_RS08625 (WP_012466627.1, 84 aa)
- RpmB, Ribosomal protein L28 (COG0227): CLIM_RS03200 (WP_012465597.1, 72 aa)
- RpmC, Ribosomal protein L29 (COG0255): CLIM_RS11160 (WP_012467112.1, 68 aa)
- RpmD, Ribosomal protein L30/L7E (COG1841): CLIM_RS11105 (WP_012467102.1, 61 aa)
- RpmE, Ribosomal protein L31 (COG0254): CLIM_RS01985 (WP_012465359.1, 75 aa)
- RpmF, Ribosomal protein L32 (COG0333): CLIM_RS12845 (WP_012465151.1, 63 aa)
- RpmG, Ribosomal protein L33 (COG0267): CLIM_RS07785 (WP_012466479.1, 60 aa)
- RpmH, Ribosomal protein L34 (COG0230): CLIM_RS13170 (WP_012467406.1, 53 aa)
- RpmI, Ribosomal protein L35 (COG0291): CLIM_RS00810 (WP_012465134.1, 64 aa)
- RpmJ, Ribosomal protein L36 (COG0257): CLIM_RS13135 (WP_010933819.1, 38 aa)
Not found in this genome: RplX (COG0198)

Pathway or system: Ribosome 50S subunit.
